L-valine degradation in Notothenia coriiceps

Class: Amino-acid degradation. Proteins placed by automatic annotation (unreviewed entries).

Member: 3-hydroxyisobutyrate dehydrogenase (EC 1.1.1.31). Genes: hibadha (A0A6I9MCR4)
  3-hydroxy-2-methylpropanoate + NAD(+) = 2-methyl-3-oxopropanoate + NADH + H(+) [RHEA:17681]
Member: 3-hydroxyisobutyryl-CoA hydrolase (EC 3.1.2.4). Genes: LOC104959498 (A0A6I9PIZ6), LOC104967351 (A0A6I9Q252)
  3-hydroxy-2-methylpropanoyl-CoA + H2O = 3-hydroxy-2-methylpropanoate + CoA + H(+) [RHEA:20888]
Other members. Genes: LOC104967839 (A0A6I9Q657)
